Thymidylate biosynthesis in Acetivibrio thermocellus ATCC 27405

Genome GCF_000015865.1 (Clostridia); 5 of 7 orthologous groups present.

- NrdD, Anaerobic ribonucleoside-triphosphate reductase (COG1328; EC 1.1.98.6): CTHE_RS03360 (WP_003516592.1, 696 aa)
- Dcd, dCTP deaminase (COG0717; EC 3.5.4.13): CTHE_RS07650 (WP_011838092.1, 178 aa)
- Dut, dUTP pyrophosphatase (dUTPase) (COG0756; EC 3.6.1.23): CTHE_RS10825 (WP_003514175.1, 172 aa)
- ThyA, Thymidylate synthase (COG0207; EC 2.1.1.45): CTHE_RS06380 (WP_003518901.1, 276 aa)
- Tmk, Thymidylate kinase (COG0125; EC 2.7.4.9): CTHE_RS10940 (WP_003514218.1, 227 aa)
Not found in this genome: Dut2 (COG4508), ThyX (COG1351)
